AGORA2 Campylobacter hominis ATCC BAA 381: Nucleotide interconversion
Organism: Campylobacter hominis ATCC BAA 381
45 reactions and 21 genes.

reaction | equation | compartment | EC | gene rule | PMID
ADK1: Adenylate Kinase | AMP + ATP ⇌ 2 ADP | cytosol | 2.7.4.3 | 360107.7.291_17.peg | -
ADK2: adenylate kinase (Inorganic triphosphate) | AMP + triphosphate(5-) ⇌ ADP + Diphosphate | cytosol | 2.7.4.3 | 6666666.58932.peg.298 | -
ADK3: Adentylate Kinase (GTP) | AMP + GTP ⇌ ADP + GDP | cytosol | 2.7.4.10, 2.7.4.4 | 360107.7.291_17.peg | -
ADNCYC: Adenylate Cyclase | ATP → 3,5-cyclic AMP(1-) + Diphosphate | cytosol | 4.6.1.1 | 6666666.58932.peg.644 | -
ADSS: Adenylosuccinate Synthase | L-aspartate + GTP + IMP → N6-(1,2-Dicarboxyethyl)-AMP + GDP + 2 proton + hydrogenphosphate | cytosol | 6.3.4.4 | 360107.7.1322.peg | -
BPNT: 3, 5-Bisphosphate Nucleotidase | Water + adenosine 3,5-bismonophosphate(4-) → AMP + hydrogenphosphate | cytosol | 3.1.3.7, 3.1.3.97 | 6666666.58932.peg.1527 | -
DGK1: Deoxyguanylate Kinase (dGMP:ATP) | ATP + dGMP ⇌ ADP + dGDP | cytosol | 2.7.4.12, 2.7.4.13, 2.7.4.8 | 6666666.58932.peg.1244 | -
ADK9: adenylate kinase (dGTP) | AMP + dGTP ⇌ ADP + dGDP | cytosol | - | 360107.7.291_17.peg | -
NDPK5: Nucleoside-Diphosphate Kinase (ATP:dGDP) | ATP + dGDP ⇌ ADP + dGTP | cytosol | 2.7.4.6 | 6666666.58932.peg.1469 | -
IMPD: IMP Dehydrogenase | Water + IMP + Nicotinamide adenine dinucleotide → proton + Nicotinamide adenine dinucleotide - reduced + Xanthosine 5-phosphate | cytosol | 1.1.1.205 | 360107.7.605_19.peg or 360107.7.617_19.peg | -
GMPS2: GMP Synthase | ATP + L-glutamine + Water + Xanthosine 5-phosphate → AMP + L-glutamate + GMP + 2 proton + Diphosphate | cytosol | 6.3.5.2 | 360107.7.871_17.peg | -
GK1: Guanylate Kinase (GMP:ATP) | ATP + GMP ⇌ ADP + GDP | cytosol | 2.7.4.8 | 6666666.58932.peg.1244 | -
GK2: guanylate kinase (GMPdATP) | dATP + GMP ⇌ dADP + GDP | cytosol | 2.7.4.8 | 6666666.58932.peg.1244 | -
ADK7: adenylate kinase (dATP) | AMP + dATP ⇌ ADP + dADP | cytosol | - | 360107.7.291_17.peg | -
NDPK8: Nucleoside-Diphosphate Kinase (ATP:dADP) | ATP + dADP ⇌ ADP + dATP | cytosol | 2.7.4.6 | 6666666.58932.peg.1469 | -
r0345: ATP:AMP Phosphotransferase Ec:2.7.4.11 | ATP + dAMP(2-) ⇌ ADP + dADP | cytosol | 2.7.4.11 | 6666666.58932.peg.298 | -
NDPK1: Nucleoside-Diphosphate Kinase (ATP:GDP) | ATP + GDP ⇌ ADP + GTP | cytosol | 2.7.4.6 | 6666666.58932.peg.1469 | -
NDPK2: Nucleoside-Diphosphate Kinase (ATP:UDP) | ATP + UDP ⇌ ADP + UTP | cytosol | 2.7.4.6 | 360107.7.1428_16.peg | -
CTPS1: CTP Synthase (NH3) | ATP + Ammonium + UTP → ADP + CTP + 2 proton + hydrogenphosphate | cytosol | 6.3.4.2 | 6666666.58932.peg.136 | -
ADK5: adenylate kinase (CTP) | AMP + CTP ⇌ ADP + CDP | cytosol | - | 360107.7.291_17.peg | -
NDPK3: Nucleoside-Diphosphate Kinase (ATP:CDP) | ATP + CDP ⇌ ADP + CTP | cytosol | 2.7.4.6 | 6666666.58932.peg.1469 | -
DCTPD2: dCTP deaminase | CTP + Water + proton → Ammonium + UTP | cytosol | 3.5.4.13 | 6666666.58932.peg.1532 | -
RNTR4: ribonucleoside-triphosphate reductase (UTP) | Reduced thioredoxin + UTP → dUTP + Water + Oxidized thioredoxin | cytosol | 1.17.4.2 | 6666666.58932.peg.433 | -
ADK11: adenylate kinase (dUTP) | AMP + dUTP ⇌ ADP + dUDP | cytosol | - | 360107.7.291_17.peg | -
NDPK6: Nucleoside-Diphosphate Kinase (ATP:dUDP) | ATP + dUDP ⇌ ADP + dUTP | cytosol | 2.7.4.6 | 6666666.58932.peg.1469 | -
URIDK3: ATP:dUMP Phosphotransferase | ATP + dUMP ⇌ ADP + dUDP | cytosol | 3.2.1.18 | 6666666.58932.peg.1276 | -
UTPATPT: Uridine triphosphate:AMP phosphotransferase | AMP + UTP ⇌ ADP + UDP | cytosol | 2.7.4.10 | 360107.7.291_17.peg | -
RNTR3: ribonucleoside-triphosphate reductase (CTP) | CTP + Reduced thioredoxin → dCTP + Water + Oxidized thioredoxin | cytosol | 1.17.4.2 | 6666666.58932.peg.433 | -
ADK8: adenylate kinase (dCTP) | AMP + dCTP ⇌ ADP + dCDP | cytosol | - | 360107.7.291_17.peg | -
NDPK7: Nucleoside-Diphosphate Kinase (ATP:dCDP) | ATP + dCDP ⇌ ADP + dCTP | cytosol | 2.7.4.6 | 6666666.58932.peg.1469 | -
DCTPD: dCTP deaminase | dCTP + Water + proton → dUTP + Ammonium | cytosol | 3.5.4.13 | 6666666.58932.peg.1532 | -
RNDR3: Ribonucleoside-Diphosphate Reductase (CDP) | CDP + Reduced thioredoxin → dCDP + Water + Oxidized thioredoxin | cytosol | 1.17.4.1 | 6666666.58932.peg.197 or 6666666.58932.peg.1694 | -
NDPK9: Nucleoside-Diphosphate Kinase (ATP:IDP) | ATP + IDP(3-) ⇌ ADP + ITP(3-) | cytosol | 2.7.4.6 | 6666666.58932.peg.1469 | -
PPGPPDP: guanosine-3,5-bis(diphosphate) 3-diphosphatase | Water + Guanosine 3,5-bis(diphosphate) → GDP + Diphosphate | cytosol | 3.1.7.2 | 6666666.58932.peg.1274 | -
RNDR1: Ribonucleoside-Diphosphate Reductase (ADP) | ADP + Reduced thioredoxin → dADP + Water + Oxidized thioredoxin | cytosol | 1.17.4.1 | 6666666.58932.peg.197 or 6666666.58932.peg.1694 | -
RNDR2: Ribonucleoside-Diphosphate Reductase (GDP) | GDP + Reduced thioredoxin → dGDP + Water + Oxidized thioredoxin | cytosol | 1.17.4.1 | 6666666.58932.peg.197 or 6666666.58932.peg.1694 | -
RNDR4: Ribonucleoside-Diphosphate Reductase (UDP) | Reduced thioredoxin + UDP → dUDP + Water + Oxidized thioredoxin | cytosol | 1.17.4.1 | 6666666.58932.peg.197 or 6666666.58932.peg.1694 | -
RNTR1: ribonucleoside-triphosphate reductase (ATP) | ATP + Reduced thioredoxin → dATP + Water + Oxidized thioredoxin | cytosol | 1.17.4.2 | 6666666.58932.peg.433 | -
RNTR2: ribonucleoside-triphosphate reductase (GTP) | GTP + Reduced thioredoxin → dGTP + Water + Oxidized thioredoxin | cytosol | 1.17.4.2 | 6666666.58932.peg.433 | -
SADT: Sulfate Adenylyltransferase | ATP + proton + sulfate → 5-adenylyl sulfate(2-) + Diphosphate | cytosol | 2.7.7.4 | 360107.7.1132_11.peg or 360107.7.1133_4.peg | -
TMDS: Thymidylate Synthase | dUMP + 5,10-Methylenetetrahydrofolate → 7,8-Dihydrofolate + dTMP | cytosol | 2.1.1.45 | - | -
DTMPK: DTMP Kinase | ATP + dTMP → ADP + dTDP | cytosol | 2.7.4.12, 2.7.4.13, 2.7.4.9 | 6666666.58932.peg.919 | -
ADK10: adenylate kinase (dTTP) | AMP + dTTP ⇌ ADP + dTDP | cytosol | - | 360107.7.291_17.peg | -
NDPK4: Nucleoside-Diphosphate Kinase (ATP:dTDP) | ATP + dTDP ⇌ ADP + dTTP | cytosol | 2.7.4.6 | 6666666.58932.peg.1469 | -
UMPK: UMP Kinase | ATP + UMP ⇌ ADP + UDP | cytosol | 2.7.4.14, 2.7.4.22, 2.7.4.4 | 6666666.58932.peg.1276 | -